Degradation of flavonoids - Streptomyces durmitorensis
KEGG pathway sdur00946
Organism: Streptomyces durmitorensis (Prokaryotes > Bacteria > Actinomycetota > Streptomyces)
The steps and any description are KEGG's general ones. This genome's genes are matched to them by orthology.
Class: Metabolism > Biosynthesis of other secondary metabolites

Flavonoids are polyphenolic compounds with the C6-C3-C6 skeleton structure. Natural flavonoids, including their O-glycoside and C-glycoside forms, are synthesized as plant secondary metabolites and thus ubiquitously found in foods of plant origin. Because of the potential health benefits of dietary flavonoids, there has been much interest in characterizing the involvement of gut microbiome and identifying key metabolites and their interactions. For example, equol metabolized from soy products is known to have estrogenic activity.

Reactions
- Daidzin => Daidzein. Daidzin + H2O <=> Daidzein + beta-D-Glucose (R13051, EC 3.2.1.21). Catalysed by beta-glucosidase: M4V62_08300, M4V62_37470, M4V62_37535, M4V62_41420, M4V62_06195, M4V62_09540, M4V62_28860; beta-glucosidase: M4V62_38790, M4V62_00360, M4V62_09515, M4V62_16195, M4V62_26890, M4V62_28125.
- Genistin => Genistein. Genistin + H2O <=> Genistein + beta-D-Glucose (R13052, EC 3.2.1.21). Catalysed by beta-glucosidase: M4V62_08300, M4V62_37470, M4V62_37535, M4V62_41420, M4V62_06195, M4V62_09540, M4V62_28860; beta-glucosidase: M4V62_38790, M4V62_00360, M4V62_09515, M4V62_16195, M4V62_26890, M4V62_28125.
- Rutin => Isoquercitrin. Rutin + H2O <=> Isoquercitrin + beta-L-Rhamnose (R13063, EC 3.2.1.40). Catalysed by alpha-L-rhamnosidase: M4V62_38860, M4V62_39355.
- Isoquercitrin => Quercetin. Isoquercitrin + H2O <=> Quercetin + beta-D-Glucose (R13065, EC 3.2.1.21). Catalysed by beta-glucosidase: M4V62_08300, M4V62_37470, M4V62_37535, M4V62_41420, M4V62_06195, M4V62_09540, M4V62_28860; beta-glucosidase: M4V62_38790, M4V62_00360, M4V62_09515, M4V62_16195, M4V62_26890, M4V62_28125.
- Naringin => Naringenin 7-O-beta-D-glucoside. Naringin + H2O <=> Naringenin 7-O-beta-D-glucoside + beta-L-Rhamnose (R13064, EC 3.2.1.40). Catalysed by alpha-L-rhamnosidase: M4V62_38860, M4V62_39355.
- Naringenin 7-O-beta-D-glucoside => Naringenin. Naringenin 7-O-beta-D-glucoside + H2O <=> Naringenin + beta-D-Glucose (R13081, EC 3.2.1.21). Catalysed by beta-glucosidase: M4V62_08300, M4V62_37470, M4V62_37535, M4V62_41420, M4V62_06195, M4V62_09540, M4V62_28860; beta-glucosidase: M4V62_38790, M4V62_00360, M4V62_09515, M4V62_16195, M4V62_26890, M4V62_28125.

Compounds on the reference map, across all species
Oxaloacetate; Quercetin; Naringenin; 4-Hydroxyphenylacetate; Phloretin; Dihydrokaempferol; 3,4-Dihydroxyphenylacetate; Apigenin; Luteolin; Taxifolin; Phloretate; Phloroglucinol; Isoquercitrin; Rutin; Eriodictyol; Kaempferol; Genistein; Naringenin 7-O-beta-D-glucoside; Genistin; Naringin; Daidzein; Daidzin; 3,4-Dihydroxyphenylpropanoate; Puerarin; 4-Hydroxycinnamoylmethane; Equol; Dihydrogenistein; Alphitonin; Maesopsin; (R)-Dihydrodaidzein; (S)-Dihydrodaidzein; (3S,4R)-Tetrahydrodaidzein; O-Desmethylangolensin; 6'-Hydroxy-O-desmethylangolensin; 3-Hydroxyphloretin; 5,7,8-Trihydroxy-2-(4-hydroxyphenyl)-2,3-dihydro-4H-chromen-4-one; (2E,4E)-2,4-Dihydroxy-4-[6-(4-hydroxyphenyl)-2,4-dioxodihydro-2H-pyran-3(4H)-ylidene]but-2-enoate; 5-(4-Hydroxyphenyl)-3-oxovalero-delta-lactone; 5-Hydroxy-5-(4-hydroxyphenyl)-3-oxopentanoate; 4-Hydroxy-4-(4-hydroxyphenyl)-butan-2-one

Related pathways
- Citrate cycle (TCA cycle)
